Pentose and glucuronate interconversions - Candidatus Planktophila dulcis
KEGG pathway plak00040
Organism: Candidatus Planktophila dulcis (Prokaryotes > Bacteria > Actinomycetota > Planktophila)
The steps and any description are KEGG's general ones. This genome's genes are matched to them by orthology.
Class: Metabolism > Carbohydrate metabolism

## Reactions
UDP-glucose <=> UDP-glucuronate. UDP-glucose + H2O + 2 NAD+ <=> UDP-glucuronate + 2 NADH + 2 H+ (R00286, EC 1.1.1.22). Catalysed by UDPglucose 6-dehydrogenase: A1s21155_05210.
Xylitol <=> D-Xylulose. Xylitol + NAD+ <=> D-Xylulose + NADH + H+ (R01896, EC 1.1.1.14). Catalysed by L-iditol 2-dehydrogenase: A1s21155_01510.
D-Xylulose <=> D-Xylulose 5-phosphate. ATP + D-Xylulose <=> ADP + D-Xylulose 5-phosphate (R01639, EC 2.7.1.17). Catalysed by xylulokinase: A1s21155_02600.
L-Xylulose <=> L-Xylulose 1-phosphate. ATP + L-Xylulose <=> ADP + L-Xylulose 1-phosphate (R01902, EC 2.7.1.5). Catalysed by rhamnulokinase: A1s21155_06835.
L-Xylulose <=> L-Lyxose (R01906, EC 5.3.1.-). Catalysed by L-rhamnose isomerase / sugar isomerase: A1s21155_06825.
2-Dehydro-3-deoxy-D-xylonate => 2,5-Dioxopentanoate. 2-Dehydro-3-deoxy-D-xylonate <=> 2,5-Dioxopentanoate + H2O (R09186, EC 4.2.1.141). Catalysed by 2-dehydro-3-deoxy-D-arabinonate dehydratase: A1s21155_05865.
2,5-Dioxopentanoate => 2-Oxoglutarate. 2,5-Dioxopentanoate + NADP+ + H2O <=> 2-Oxoglutarate + NADPH + H+ (R00264, EC 1.2.1.26). Catalysed by 2,5-dioxopentanoate dehydrogenase: A1s21155_03805.
D-Xylose <=> D-Xylulose (R01432, EC 5.3.1.5). Catalysed by xylose isomerase: A1s21155_01905.
D-Ribulose 5-phosphate <=> D-Xylulose 5-phosphate (R01529, EC 5.1.3.1). Catalysed by ribulose-phosphate 3-epimerase: A1s21155_03510.
